Organism: Burkholderia territorii. Proteins placed by automatic annotation (unreviewed entries).

Sub-pathway: L-glutamate 5-semialdehyde from L-glutamate
Step 1 of 2: glutamate 5-kinase (EC 2.7.2.11). Genes: proB (WT27_26935, A0A105DMY1)
  L-glutamate + ATP = L-glutamyl 5-phosphate + ADP [RHEA:14877]
Step 2 of 2: glutamate-5-semialdehyde dehydrogenase (EC 1.2.1.41). Genes: proA (WT27_26605, A0A118KZ75)
  L-glutamate 5-semialdehyde + phosphate + NADP(+) = L-glutamyl 5-phosphate + NADPH + H(+) [RHEA:19541]

Sub-pathway: L-proline from L-glutamate 5-semialdehyde
Step 1 of 1: pyrroline-5-carboxylate reductase (EC 1.5.1.2). Genes: proC (WT27_16220, A0A106EK18)
  L-proline + NADP(+) = (S)-1-pyrroline-5-carboxylate + NADPH + 2 H(+) [RHEA:14109]
  L-proline + NAD(+) = (S)-1-pyrroline-5-carboxylate + NADH + 2 H(+) [RHEA:14105]

Pathway: L-proline biosynthesis (amino-acid biosynthesis) in Burkholderia territorii.
